MapMan bin: Carbohydrate metabolism > starch metabolism > degradation > hydrolysis and phosphorolysis > plastidial alpha-glucan phosphorylase
Species: Lolium perenne
Database: MapMan bin assignment (PLAZA 5.0)
Identifier: 3.2.3.3.4
Parent bin: Carbohydrate metabolism > starch metabolism > degradation > hydrolysis and phosphorolysis

Genes assigned to this bin (1):
- V3.Lp_chr4_0G5182
